UMP biosynthesis via salvage pathway in Alkalibacterium kapii

Class: Pyrimidine metabolism. Proteins placed by automatic annotation (unreviewed entries).

Sub-pathway: UMP from uracil
Step 1 of 1: uracil phosphoribosyltransferase (EC 2.4.2.9). Genes: upp (AKA01nite_00280, A0A511AQQ0)
  UMP + diphosphate = 5-phospho-alpha-D-ribose 1-diphosphate + uracil [RHEA:13017]

Sub-pathway: UMP from uridine
Step 1 of 1: uridine/cytidine kinase (EC 2.7.1.48). Genes: udk (AKA01nite_11160, A0A511ATH3)
  cytidine + ATP = CMP + ADP + H(+) [RHEA:24674]
  uridine + ATP = UMP + ADP + H(+) [RHEA:16825]
